Arginine biosynthesis - Acyrthosiphon pisum (pea aphid)
KEGG pathway api00220
Organism: Acyrthosiphon pisum (pea aphid) (Eukaryotes > Animals > Insects > other Insecta)
Derived from the reference map by orthology, which does not show that the pathway is active here.
Class: Metabolism > Amino acid metabolism

[Reactions]
- Ammonia => L-Glutamine. ATP + L-Glutamate + Ammonia <=> ADP + Orthophosphate + L-Glutamine (R00253, EC 6.3.1.2). Catalysed by glutamine synthetase: 100159810, Gs2 (100160139), 100165282, 100574604.
- L-Glutamine => Carbamoyl phosphate. 2 ATP + L-Glutamine + HCO3- + H2O <=> 2 ADP + Orthophosphate + L-Glutamate + Carbamoyl phosphate (R00575, EC 6.3.5.5). Catalysed by carbamoyl-phosphate synthase / aspartate carbamoyltransferase / dihydroorotase: r (100163703).
- N-Acetylornithine => L-Ornithine. N-Acetylornithine + H2O <=> Acetate + L-Ornithine (R00669, EC 3.5.1.14). Catalysed by aminoacylase: 100162258, 100165297, 100169089.
- L-Glutamate <=> Ammonia. L-Glutamate + NAD+ + H2O <=> 2-Oxoglutarate + Ammonia + NADH + H+ (R00243, EC 1.4.1.3). Catalysed by glutamate dehydrogenase (NAD(P)+): Gdh (100169613).
- L-Glutamate <=> Ammonia. L-Glutamate + NADP+ + H2O <=> 2-Oxoglutarate + Ammonia + NADPH + H+ (R00248, EC 1.4.1.3). Catalysed by glutamate dehydrogenase (NAD(P)+): Gdh.
- L-Arginine <=> L-Citrulline. 2 L-Arginine + 4 Oxygen + 3 NADPH + 3 H+ <=> 2 Nitric oxide + 2 L-Citrulline + 3 NADP+ + 4 H2O (R00557, EC 1.14.13.39). Catalysed by nitric-oxide synthase, brain: Nos (100160390).
- L-Glutamine => Ammonia. L-Glutamine + H2O <=> L-Glutamate + Ammonia (R00256, EC 6.3.5.5). Catalysed by carbamoyl-phosphate synthase / aspartate carbamoyltransferase / dihydroorotase: r.
- 2-Oxoglutarate => L-Glutamate. L-Alanine + 2-Oxoglutarate <=> Pyruvate + L-Glutamate (R00258, EC 2.6.1.2). Catalysed by alanine transaminase: 100164899.
- 2-Oxoglutarate => L-Glutamate. L-Aspartate + 2-Oxoglutarate <=> Oxaloacetate + L-Glutamate (R00355, EC 2.6.1.1). Catalysed by aspartate aminotransferase, cytoplasmic: 100161812, 100163139, Got1 (100165255); aspartate aminotransferase, mitochondrial: Got2 (100144899).
